Pyridoxal 5'-phosphate salvage in Croceibacterium salegens

Class: Cofactor metabolism. Proteins placed by automatic annotation (unreviewed entries).

Sub-pathway: pyridoxal 5'-phosphate from pyridoxine 5'-phosphate
Step 1 of 1: pyridoxal 5'-phosphate synthase (EC 1.4.3.5). Genes: pdxH (GRI89_13595, A0A6I4SWW4)
  pyridoxine 5'-phosphate + O2 = pyridoxal 5'-phosphate + H2O2 [RHEA:15149]
  pyridoxamine 5'-phosphate + O2 + H2O = pyridoxal 5'-phosphate + H2O2 + NH4(+) [RHEA:15817]
